Pentose phosphate pathway in Intoshia linei

Class: Carbohydrate degradation. Proteins placed by automatic annotation (unreviewed entries).

Sub-pathway: D-ribulose 5-phosphate from D-glucose 6-phosphate (oxidative stage)
Step 1 of 3: glucose-6-phosphate dehydrogenase (NADP(+)) (EC 1.1.1.49); glucose-6-phosphate dehydrogenase [NAD(P)(+)] (EC 1.1.1.363). Genes: A3Q56_00795 (A0A177BCT2)
  D-glucose 6-phosphate + NADP(+) = 6-phospho-D-glucono-1,5-lactone + NADPH + H(+) [RHEA:15841]
Step 2 of 3: 6-phosphogluconolactonase (EC 3.1.1.31). Genes: A3Q56_04834 (A0A177AZ00)
  6-phospho-D-glucono-1,5-lactone + H2O = 6-phospho-D-gluconate + H(+) [RHEA:12556]
Step 3 of 3: phosphogluconate dehydrogenase (NADP(+)-dependent, decarboxylating) (EC 1.1.1.44). Genes: A3Q56_03146 (A0A177B4B1)
  6-phospho-D-gluconate + NADP(+) = D-ribulose 5-phosphate + CO2 + NADPH [RHEA:10116]

Not placed at a step:
Other members. Genes: A3Q56_05541 (A0A177AXK8), A3Q56_01289 (A0A177B9L9), A3Q56_00419 (A0A177BBU6)
